L-arginine biosynthesis in Postia placenta MAD-698-R-SB12

Class: Amino-acid biosynthesis. Proteins placed by automatic annotation (unreviewed entries).

Sub-pathway: N(2)-acetyl-L-ornithine from L-glutamate
Step 1 of 4: amino-acid N-acetyltransferase (EC 2.3.1.1). Genes: POSPLADRAFT_1030514 (A0A1X6NFQ9)
  L-glutamate + acetyl-CoA = N-acetyl-L-glutamate + CoA + H(+) [RHEA:24292]
Step 1 of 4: amino-acid N-acetyltransferase (EC 2.3.1.1); glutamate N-acetyltransferase (EC 2.3.1.35). Genes: POSPLADRAFT_1179550 (A0A1X6N5K6)
  L-glutamate + acetyl-CoA = N-acetyl-L-glutamate + CoA + H(+) [RHEA:24292]
  N(2)-acetyl-L-ornithine + L-glutamate = N-acetyl-L-glutamate + L-ornithine [RHEA:15349]
Step 2 of 4: acetylglutamate kinase (EC 2.7.2.8). Genes: POSPLADRAFT_1142820 (A0A1X6N1N3)
  N-acetyl-L-glutamate + ATP = N-acetyl-L-glutamyl 5-phosphate + ADP [RHEA:14629]

Not placed at a step:
Other members. Genes: POSPLADRAFT_1047811 (A0A1X6MVH4), POSPLADRAFT_1039298 (A0A1X6N683)
